Pathway: Pyrimidine metabolism - Mesorhizobium loti NZP2037
KEGG pathway mln00240
Organism: Mesorhizobium loti NZP2037 (Prokaryotes > Bacteria > Alphaproteobacteria > Mesorhizobium)
Genes are placed on KEGG's reference pathway by orthology. The organism may not use every step.
Class: Metabolism > Nucleotide metabolism

Pyrimidine degradation, uracil => beta-alanine, thymine => 3-aminoisobutanoate (module M00046, complete in this genome):
1. Uracil <=> 5,6-Dihydrouracil. 5,6-Dihydrouracil + NAD+ <=> Uracil + NADH + H+ (R00977, EC 1.3.1.1). Catalysed by dihydropyrimidine dehydrogenase (NAD+) subunit PreT: A9174_18085; dihydropyrimidine dehydrogenase (NAD+) subunit PreA: A9174_18095.
2. 5,6-Dihydrouracil <=> 3-Ureidopropionate. 5,6-Dihydrouracil + H2O <=> 3-Ureidopropionate (R02269, EC 3.5.2.2). Catalysed by dihydropyrimidinase: A9174_10665, A9174_18145, A9174_30245.
3. 3-Ureidopropionate => beta-Alanine. 3-Ureidopropionate + H2O <=> beta-Alanine + CO2 + Ammonia (R00905, EC 3.5.1.6). Catalysed by beta-ureidopropionase / N-carbamoyl-L-amino-acid hydrolase: A9174_18140, A9174_26690, A9174_27755, A9174_30225.
4. New starting compound: Thymine <=> (R)-5,6-Dihydrothymine. (R)-5,6-Dihydrothymine + NAD+ <=> Thymine + NADH + H+ (R11026, EC 1.3.1.1). Catalysed by dihydropyrimidine dehydrogenase (NAD+) subunit PreT: A9174_18085; dihydropyrimidine dehydrogenase (NAD+) subunit PreA: A9174_18095.
5. (R)-5,6-Dihydrothymine <=> (R)-3-Ureidoisobutyrate. (R)-5,6-Dihydrothymine + H2O <=> (R)-3-Ureidoisobutyrate (R03055, EC 3.5.2.2). Catalysed by dihydropyrimidinase: A9174_10665, A9174_18145, A9174_30245.
6. (R)-3-Ureidoisobutyrate => (R)-3-Amino-2-methylpropanoate. (R)-3-Ureidoisobutyrate + H2O <=> (R)-3-Amino-2-methylpropanoate + CO2 + Ammonia (R04666, EC 3.5.1.6). Catalysed by beta-ureidopropionase / N-carbamoyl-L-amino-acid hydrolase: A9174_18140, A9174_26690, A9174_27755, A9174_30225.

Pyrimidine ribonucleotide biosynthesis, UMP => UDP/UTP,CDP/CTP (module M00052, complete in this genome):
1. UMP <=> UDP. ATP + UMP <=> ADP + UDP (R00158, EC 2.7.4.22). Catalysed by uridylate kinase: A9174_22420.
2. UDP <=> UTP. ATP + UDP <=> ADP + UTP (R00156, EC 2.7.4.6). Catalysed by nucleoside-diphosphate kinase: A9174_26800.
3. UTP => CTP. ATP + UTP + Ammonia <=> ADP + Orthophosphate + CTP (R00571, EC 6.3.4.2). Catalysed by CTP synthase: A9174_22575. Alternatively: ATP + UTP + L-Glutamine + H2O <=> ADP + Orthophosphate + CTP + L-Glutamate (R00573, EC 6.3.4.2). Catalysed by CTP synthase: A9174_22575.
4. CTP <=> CDP. ATP + CDP <=> ADP + CTP (R00570, EC 2.7.4.6). Catalysed by nucleoside-diphosphate kinase: A9174_26800.

De novo pyrimidine biosynthesis, glutamine (+ PRPP) => UMP (module M00051, partly present):
1. L-Glutamine => Carbamoyl phosphate. 2 ATP + L-Glutamine + HCO3- + H2O <=> 2 ADP + Orthophosphate + L-Glutamate + Carbamoyl phosphate (R00575, EC 6.3.5.5). Catalysed by carbamoyl-phosphate synthase large subunit: A9174_12100; carbamoyl-phosphate synthase small subunit: A9174_12195.
2. Carbamoyl phosphate => N-Carbamoyl-L-aspartate. Carbamoyl phosphate + L-Aspartate <=> Orthophosphate + N-Carbamoyl-L-aspartate (R01397, EC 2.1.3.2). Catalysed by aspartate carbamoyltransferase catalytic subunit: A9174_22265.
3. N-Carbamoyl-L-aspartate <=> (S)-Dihydroorotate. (S)-Dihydroorotate + H2O <=> N-Carbamoyl-L-aspartate (R01993, EC 3.5.2.3). Catalysed by dihydroorotase: A9174_04520, A9174_22260, A9174_27290, A9174_30275.
4. (S)-Dihydroorotate <=> Orotate. (S)-Dihydroorotate + Quinone <=> Orotate + Hydroquinone (R01868, EC 1.3.5.2). Catalysed by dihydroorotate dehydrogenase: A9174_33255.
5. Orotate + 5-Phospho-alpha-D-ribose 1-diphosphate <=> Orotidine 5'-phosphate. Orotidine 5'-phosphate + Diphosphate <=> Orotate + 5-Phospho-alpha-D-ribose 1-diphosphate (R01870, EC 2.4.2.10). Catalysed by orotate phosphoribosyltransferase: A9174_27400.
6. Orotidine 5'-phosphate => UMP. Orotidine 5'-phosphate <=> UMP + CO2 (R00965, EC 4.1.1.23). Catalysed by orotidine-5'-phosphate decarboxylase: A9174_03520.

Pyrimidine deoxyribonucleotide biosynthesis, UDP => dTTP (module M00938, partly present):
1. UDP => dUDP. dUDP + Thioredoxin disulfide + H2O <=> Thioredoxin + UDP (R02018, EC 1.17.4.1). Catalysed by ribonucleoside-diphosphate reductase alpha chain: A9174_24270.
2. dUDP <=> dUTP. ATP + dUDP <=> ADP + dUTP (R02331, EC 2.7.4.6). Catalysed by nucleoside-diphosphate kinase: A9174_26800.
3. dUTP => dUMP. dUTP + H2O <=> dUMP + Diphosphate (R02100, EC 3.6.1.23). Catalysed by dUTP diphosphatase: A9174_00895.
4. dUMP => dTMP. dUMP + 5,10-Methylenetetrahydrofolate <=> Dihydrofolate + dTMP (R02101, EC 2.1.1.45). Catalysed by thymidylate synthase: A9174_18755.
5. dTMP => dTDP. ATP + dTMP <=> ADP + dTDP (R02094, EC 2.7.4.9). Catalysed by dTMP kinase: A9174_23095.
6. dTDP <=> dTTP. ATP + dTDP <=> ADP + dTTP (R02093, EC 2.7.4.6). Catalysed by nucleoside-diphosphate kinase: A9174_26800.

Deoxyribonucleotide biosynthesis, ADP/GDP/CDP/UDP => dATP/dGTP/dCTP/dUTP (module M00053, partly present):
1. ADP => dADP. dADP + Thioredoxin disulfide + H2O <=> Thioredoxin + ADP (R02017, EC 1.17.4.1). Catalysed by ribonucleoside-diphosphate reductase alpha chain: A9174_24270.
2. dADP => dATP. ATP + dADP <=> ADP + dATP (R01137, EC 2.7.4.6). Catalysed by nucleoside-diphosphate kinase: A9174_26800.
3. New starting compound: GDP => dGDP. dGDP + Thioredoxin disulfide + H2O <=> GDP + Thioredoxin (R02019, EC 1.17.4.1). Catalysed by ribonucleoside-diphosphate reductase alpha chain: A9174_24270.
4. dGDP => dGTP. ATP + dGDP <=> ADP + dGTP (R01857, EC 2.7.4.6). Catalysed by nucleoside-diphosphate kinase: A9174_26800.
5. New starting compound: CDP => dCDP. dCDP + Thioredoxin disulfide + H2O <=> Thioredoxin + CDP (R02024, EC 1.17.4.1). Catalysed by ribonucleoside-diphosphate reductase alpha chain: A9174_24270.
6. dCDP <=> dCTP. ATP + dCDP <=> ADP + dCTP (R02326, EC 2.7.4.6). Catalysed by nucleoside-diphosphate kinase: A9174_26800.
7. New starting compound: UDP => dUDP. Reaction R02018 (A9174_24270), as in step 1 of module M00938.
8. dUDP <=> dUTP. Reaction R02331 (A9174_26800), as in step 2 of module M00938.

Further reactions:
Uracil => UMP. UMP + Diphosphate <=> Uracil + 5-Phospho-alpha-D-ribose 1-diphosphate (R00966, EC 2.4.2.9). Catalysed by uracil phosphoribosyltransferase: A9174_09240.
UMP => Uridine. UMP + H2O <=> Uridine + Orthophosphate (R00963, EC 3.1.3.5). Catalysed by 5'/3'-nucleotidase: A9174_07495, A9174_20835; 5'-nucleotidase / UDP-sugar diphosphatase: A9174_09780.
Uracil <=> Pseudouridine 5'-phosphate. Uracil + D-Ribose 5-phosphate <=> Pseudouridine 5'-phosphate + H2O (R01055, EC 4.2.1.70). Catalysed by pseudouridylate synthase: A9174_24675.
Uridine => Uracil. Uridine + H2O <=> Uracil + D-Ribose (R01080, EC 3.2.2.3). Catalysed by inosine/uridine nucleosidase: rihB (A9174_16725).
dUMP => dUDP. ATP + dUMP <=> ADP + dUDP (R02098, EC 2.7.4.9). Catalysed by dTMP kinase: A9174_23095.
dUMP => Deoxyuridine. dUMP + H2O <=> Deoxyuridine + Orthophosphate (R02102, EC 3.1.3.5, 3.1.3.89). Catalysed by 5'/3'-nucleotidase: A9174_07495, A9174_20835; 5'-nucleotidase: A9174_27300; 5'-nucleotidase / UDP-sugar diphosphatase: A9174_09780.
Deoxyuridine => dUMP. ATP + Deoxyuridine <=> ADP + dUMP (R02099, EC 2.7.1.21). Catalysed by thymidine kinase: A9174_11255.
Deoxyuridine <=> Uracil. Deoxyuridine + Orthophosphate <=> Uracil + 2-Deoxy-D-ribose 1-phosphate (R02484, EC 2.4.2.4). Catalysed by thymidine phosphorylase: A9174_09250.
dTMP => Thymidine. dTMP + H2O <=> Thymidine + Orthophosphate (R01569, EC 3.1.3.5, 3.1.3.89). Catalysed by 5'/3'-nucleotidase: A9174_07495, A9174_20835; 5'-nucleotidase: A9174_27300; 5'-nucleotidase / UDP-sugar diphosphatase: A9174_09780.
Thymidine => dTMP. ATP + Thymidine <=> ADP + dTMP (R01567, EC 2.7.1.21). Catalysed by thymidine kinase: A9174_11255.
Thymidine <=> Thymine + 2-Deoxy-D-ribose 1-phosphate. Thymidine + Orthophosphate <=> Thymine + 2-Deoxy-D-ribose 1-phosphate (R01570, EC 2.4.2.4). Catalysed by thymidine phosphorylase: A9174_09250.
dTTP => dTMP. dTTP + H2O <=> dTMP + Diphosphate (R11323, EC 3.6.1.9, 3.6.1.-). Catalysed by nucleoside triphosphate diphosphatase: A9174_23185; nucleoside triphosphate pyrophosphatase: A9174_04375, A9174_12640.
UTP => UMP. UTP + H2O <=> UMP + Diphosphate (R00662, EC 3.6.1.9, 3.6.1.-). Catalysed by nucleoside triphosphate diphosphatase: A9174_23185; nucleoside triphosphate pyrophosphatase: A9174_04375, A9174_12640.
CTP => CMP. CTP + H2O <=> CMP + Diphosphate (R00515, EC 3.6.1.9, 3.6.1.-). Catalysed by nucleoside triphosphate diphosphatase: A9174_23185; nucleoside triphosphate pyrophosphatase: A9174_04375, A9174_12640.
Cytosine => Uracil. Cytosine + H2O <=> Uracil + Ammonia (R00974, EC 3.5.4.1). Catalysed by cytosine/creatinine deaminase: A9174_00820, A9174_19980.
CMP => Cytidine. CMP + H2O <=> Cytidine + Orthophosphate (R00511, EC 3.1.3.5). Catalysed by 5'/3'-nucleotidase: A9174_07495, A9174_20835; 5'-nucleotidase / UDP-sugar diphosphatase: A9174_09780.
CMP <=> CDP. ATP + CMP <=> ADP + CDP (R00512, EC 2.7.4.25). Catalysed by CMP/dCMP kinase: A9174_01475.
dCMP => Deoxycytidine. dCMP + H2O <=> Deoxycytidine + Orthophosphate (R01664, EC 3.1.3.5, 3.1.3.89). Catalysed by 5'/3'-nucleotidase: A9174_07495, A9174_20835; 5'-nucleotidase: A9174_27300; 5'-nucleotidase / UDP-sugar diphosphatase: A9174_09780.
dCMP <=> dCDP. ATP + dCMP <=> ADP + dCDP (R01665, EC 2.7.4.25). Catalysed by CMP/dCMP kinase: A9174_01475.
2'-Deoxy-5-hydroxymethylcytidine-5'-diphosphate => 2'-Deoxy-5-hydroxymethylcytidine-5'-triphosphate. 2'-Deoxy-5-hydroxymethylcytidine-5'-diphosphate + ATP <=> 2'-Deoxy-5-hydroxymethylcytidine-5'-triphosphate + ADP (R00139, EC 2.7.4.6). Catalysed by nucleoside-diphosphate kinase: A9174_26800.
Deoxycytidine => Deoxyuridine. Deoxycytidine + H2O <=> Deoxyuridine + Ammonia (R02485, EC 3.5.4.5). Catalysed by cytidine deaminase: A9174_09260.
dCTP => dUTP. dCTP + H2O <=> dUTP + Ammonia (R02325, EC 3.5.4.13). Catalysed by dCTP deaminase: A9174_33350.
Cytidine => Uridine. Cytidine + H2O <=> Uridine + Ammonia (R01878, EC 3.5.4.5). Catalysed by cytidine deaminase: A9174_09260.
5-Methylcytosine => Thymine. 5-Methylcytosine + H2O <=> Thymine + Ammonia (R01411, EC 3.5.4.1). Catalysed by cytosine/creatinine deaminase: A9174_00820, A9174_19980.
2',3'-Cyclic UMP => 3'-UMP. 2',3'-Cyclic UMP + H2O <=> 3'-UMP (R03538, EC 3.1.4.16). Catalysed by 2',3'-cyclic-nucleotide 2'-phosphodiesterase / 3'-nucleotidase: cpdB (A9174_23340); 2',3'-cyclic-nucleotide 2'-phosphodiesterase: A9174_06210.
3'-UMP => Uridine. 3'-UMP + H2O <=> Uridine + Orthophosphate (R01877, EC 3.1.3.6). Catalysed by 2',3'-cyclic-nucleotide 2'-phosphodiesterase / 3'-nucleotidase: cpdB; 5'/3'-nucleotidase: A9174_07495, A9174_20835.
2',3'-Cyclic CMP => 3'-CMP. 2',3'-Cyclic CMP + H2O <=> 3'-CMP (R03929, EC 3.1.4.16). Catalysed by 2',3'-cyclic-nucleotide 2'-phosphodiesterase / 3'-nucleotidase: cpdB; 2',3'-cyclic-nucleotide 2'-phosphodiesterase: A9174_06210.
3'-CMP => Cytidine. 3'-CMP + H2O <=> Cytidine + Orthophosphate (R02370, EC 3.1.3.6). Catalysed by 2',3'-cyclic-nucleotide 2'-phosphodiesterase / 3'-nucleotidase: cpdB; 5'/3'-nucleotidase: A9174_07495, A9174_20835.

Modules complete in this genome:
Pyrimidine degradation, uracil => beta-alanine, thymine => 3-aminoisobutanoate (M00046)
Pyrimidine ribonucleotide biosynthesis, UMP => UDP/UTP,CDP/CTP (M00052)
